23S rRNA modification in Xanthomonas oryzae pv. oryzae PXO99A

Genome GCF_000019585.2 (Gammaproteobacteria); 8 of 12 orthologous groups present.

- RlmE, 23S rRNA U2552 (ribose-2'-O)-methylase RlmE/FtsJ (COG0293; EC 2.1.1.166): PXO_RS07855 (WP_011408890.1, 210 aa)
  uridine(2552) in 23S rRNA + S-adenosyl-L-methionine = 2'-O-methyluridine(2552) in 23S rRNA + S-adenosyl-L-homocysteine + H(+)
- RlmH, 23S rRNA pseudoU1915 N3-methylase RlmH (COG1576; EC 2.1.1.177): PXO_RS16855 (WP_011409102.1, 156 aa)
  pseudouridine(1915) in 23S rRNA + S-adenosyl-L-methionine = N(3)-methylpseudouridine(1915) in 23S rRNA + S-adenosyl-L-homocysteine + H(+)
- RlmJ, 23S rRNA A2030 N6-methylase RlmJ (COG2961; EC 2.1.1.266): PXO_RS06410 (WP_011408011.1, 302 aa)
  adenosine(2030) in 23S rRNA + S-adenosyl-L-methionine = N(6)-methyladenosine(2030) in 23S rRNA + S-adenosyl-L-homocysteine + H(+)
- RlmK, 23S rRNA G2069 N7-methylase RlmK or C1962 C5-methylase RlmI (COG1092; EC 2.1.1.264): PXO_RS09895 (WP_011408610.1, 711 aa), PXO_RS23985 (WP_027704146.1, 388 aa)
  guanosine(2069) in 23S rRNA + S-adenosyl-L-methionine = N(2)-methylguanosine(2069) in 23S rRNA + S-adenosyl-L-homocysteine + H(+)
- RlmL, 23S rRNA G2445 N2-methylase RlmL (COG0116; EC 2.1.1.173): PXO_RS09895 (WP_011408610.1, 711 aa)
  guanosine(2445) in 23S rRNA + S-adenosyl-L-methionine = N(2)-methylguanosine(2445) in 23S rRNA + S-adenosyl-L-homocysteine + H(+)
- RlmM, 23S rRNA C2498 (ribose-2'-O)-methylase RlmM (COG2933; EC 2.1.1.186): PXO_RS05320 (WP_012444248.1, 347 aa)
  cytidine(2498) in 23S rRNA + S-adenosyl-L-methionine = 2'-O-methylcytidine(2498) in 23S rRNA + S-adenosyl-L-homocysteine + H(+)
- RlmN, 23S rRNA A2503 and tRNA A37 adenine C2-methylase RlmN (COG0820; EC 2.1.1.192): PXO_RS11705 (WP_228329755.1, 397 aa)
  (1) adenosine(2503) in 23S rRNA + 2 reduced [2Fe-2S]-[ferredoxin] + 2 S-adenosyl-L-methionine = 2-methyladenosine(2503) in 23S rRNA + 5'-deoxyadenosine + L-methionine + 2 oxidized [2Fe-2S]-[ferredoxin] + S-adenosyl-L-homocysteine. (2) adenosine(37) in tRNA + 2 reduced [2Fe-2S]-[ferredoxin] + 2 S-adenosyl-L-methionine = 2-methyladenosine(37) in tRNA + 5'-deoxyadenosine + L-methionine + 2 oxidized [2Fe-2S]-[ferredoxin] + S-adenosyl-L-homocysteine
- RluA, 23S rRNA- or tRNA-specific pseudouridine synthase RluA (COG0564; EC 5.4.99.28;EC 5.4.99.29): PXO_RS06970 (WP_027703284.1, 331 aa), PXO_RS15375 (WP_027704269.1, 328 aa), PXO_RS23000 (WP_041182816.1, 250 aa)
  uridine(32) in tRNA = pseudouridine(32) in tRNA; uridine(746) in 23S rRNA = pseudouridine(746) in 23S rRNA
Not found in this genome: RlmF (COG3129), RlhA (COG0826), MrnC (COG1939), YhaM (COG3481)
